3-deoxy-D-manno-octulosonate biosynthesis in Chitinophaga japonensis

Class: Carbohydrate biosynthesis. Proteins placed by automatic annotation (unreviewed entries).

Sub-pathway: 3-deoxy-D-manno-octulosonate from D-ribulose 5-phosphate
Step 2 of 3: 3-deoxy-8-phosphooctulonate synthase (EC 2.5.1.55). Genes: LX66_2619 (A0A562T5K7)
  D-arabinose 5-phosphate + phosphoenolpyruvate + H2O = 3-deoxy-alpha-D-manno-2-octulosonate-8-phosphate + phosphate [RHEA:14053]
